A KEGG organism pathway
Organism: Paracoccus pantotrophus (Prokaryotes > Bacteria > Alphaproteobacteria > Paracoccus)
Projected from a reference pathway through KEGG orthologs, so not all of it need apply to this organism.

Reactions:
  L-Tyrosine => L-Tyrosyl-tRNA(Tyr). ATP + L-Tyrosine + tRNA(Tyr) <=> AMP + Diphosphate + L-Tyrosyl-tRNA(Tyr) (R02918, EC 6.1.1.1). Catalysed by tyrosyl-tRNA synthetase: ESD82_05860.
  L-Alanine => L-Alanyl-tRNA. ATP + L-Alanine + tRNA(Ala) <=> AMP + Diphosphate + L-Alanyl-tRNA (R03038, EC 6.1.1.7). Catalysed by alanyl-tRNA synthetase: alaS (ESD82_12500).
  L-Arginine => L-Arginyl-tRNA(Arg). ATP + L-Arginine + tRNA(Arg) <=> AMP + Diphosphate + L-Arginyl-tRNA(Arg) (R03646, EC 6.1.1.19). Catalysed by arginyl-tRNA synthetase: ESD82_05640.
  L-Asparaginyl-tRNA(Asn) => L-Aspartyl-tRNA(Asn). L-Asparaginyl-tRNA(Asn) + L-Glutamate + Orthophosphate + ADP <=> L-Aspartyl-tRNA(Asn) + L-Glutamine + ATP + H2O (R04212, EC 6.3.5.6). Catalysed by aspartyl-tRNA(Asn)/glutamyl-tRNA(Gln) amidotransferase subunit A: ESD82_10805, gatA (ESD82_12385); aspartyl-tRNA(Asn)/glutamyl-tRNA(Gln) amidotransferase subunit B: gatB (ESD82_05930); aspartyl-tRNA(Asn)/glutamyl-tRNA(Gln) amidotransferase subunit C: gatC (ESD82_12380).
  L-Cysteine => L-Cysteinyl-tRNA(Cys). ATP + L-Cysteine + tRNA(Cys) <=> AMP + Diphosphate + L-Cysteinyl-tRNA(Cys) (R03650, EC 6.1.1.16). Catalysed by cysteinyl-tRNA synthetase: ESD82_04045.
  Glutaminyl-tRNA => L-Glutamyl-tRNA(Gln). Glutaminyl-tRNA + L-Glutamate + Orthophosphate + ADP <=> L-Glutamyl-tRNA(Gln) + L-Glutamine + ATP + H2O (R03905, EC 6.3.5.7). Catalysed by aspartyl-tRNA(Asn)/glutamyl-tRNA(Gln) amidotransferase subunit A: ESD82_10805, gatA; aspartyl-tRNA(Asn)/glutamyl-tRNA(Gln) amidotransferase subunit B: gatB; aspartyl-tRNA(Asn)/glutamyl-tRNA(Gln) amidotransferase subunit C: gatC.
  Glycine => Glycyl-tRNA(Gly). ATP + Glycine + tRNA(Gly) <=> AMP + Diphosphate + Glycyl-tRNA(Gly) (R03654, EC 6.1.1.14). Catalysed by glycyl-tRNA synthetase alpha chain: ESD82_12190; glycyl-tRNA synthetase beta chain: ESD82_12200.
  L-Histidine => L-Histidyl-tRNA(His). ATP + L-Histidine + tRNA(His) <=> AMP + Diphosphate + L-Histidyl-tRNA(His) (R03655, EC 6.1.1.21). Catalysed by histidyl-tRNA synthetase: ESD82_05875.
  L-Isoleucine => L-Isoleucyl-tRNA(Ile). ATP + L-Isoleucine + tRNA(Ile) <=> AMP + Diphosphate + L-Isoleucyl-tRNA(Ile) (R03656, EC 6.1.1.5). Catalysed by isoleucyl-tRNA synthetase: ESD82_14495.
  L-Leucine => L-Leucyl-tRNA. ATP + L-Leucine + tRNA(Leu) <=> AMP + Diphosphate + L-Leucyl-tRNA (R03657, EC 6.1.1.4). Catalysed by leucyl-tRNA synthetase: ESD82_10425.
  L-Lysine => L-Lysyl-tRNA. ATP + L-Lysine + tRNA(Lys) <=> AMP + Diphosphate + L-Lysyl-tRNA (R03658, EC 6.1.1.6). Catalysed by lysyl-tRNA synthetase, class I: ESD82_15175.
  L-Methionine => L-Methionyl-tRNA. ATP + L-Methionine + tRNA(Met) <=> AMP + Diphosphate + L-Methionyl-tRNA (R03659, EC 6.1.1.10). Catalysed by methionyl-tRNA synthetase: ESD82_17420.
  L-Methionyl-tRNA + 10-Formyltetrahydrofolate <=> Tetrahydrofolate + N-Formylmethionyl-tRNA (R03940, EC 2.1.2.9). Catalysed by methionyl-tRNA formyltransferase: ESD82_12725.
  L-Phenylalanine => L-Phenylalanyl-tRNA(Phe). ATP + L-Phenylalanine + tRNA(Phe) <=> AMP + Diphosphate + L-Phenylalanyl-tRNA(Phe) (R03660, EC 6.1.1.20). Catalysed by phenylalanyl-tRNA synthetase beta chain: ESD82_18550.
  L-Proline => L-Prolyl-tRNA(Pro). ATP + L-Proline + tRNA(Pro) <=> AMP + Diphosphate + L-Prolyl-tRNA(Pro) (R03661, EC 6.1.1.15). Catalysed by prolyl-tRNA synthetase: ESD82_04585.
  L-Serine => L-Seryl-tRNA(Ser). ATP + L-Serine + tRNA(Ser) <=> AMP + Diphosphate + L-Seryl-tRNA(Ser) (R03662, EC 6.1.1.11). Catalysed by seryl-tRNA synthetase: serS (ESD82_19365).
  L-Threonine => L-Threonyl-tRNA(Thr). ATP + L-Threonine + tRNA(Thr) <=> AMP + Diphosphate + L-Threonyl-tRNA(Thr) (R03663, EC 6.1.1.3). Catalysed by threonyl-tRNA synthetase: thrS (ESD82_16425).
  L-Tryptophan => L-Tryptophanyl-tRNA(Trp). ATP + L-Tryptophan + tRNA(Trp) <=> AMP + Diphosphate + L-Tryptophanyl-tRNA(Trp) (R03664, EC 6.1.1.2). Catalysed by tryptophanyl-tRNA synthetase: trpS (ESD82_04205).
  L-Valine => L-Valyl-tRNA(Val). ATP + L-Valine + tRNA(Val) <=> AMP + Diphosphate + L-Valyl-tRNA(Val) (R03665, EC 6.1.1.9). Catalysed by valyl-tRNA synthetase: ESD82_18905.
  L-Aspartate => L-Aspartyl-tRNA(Asp). tRNA(Asp) + L-Aspartate + ATP <=> L-Aspartyl-tRNA(Asp) + Diphosphate + AMP (R05577, EC 6.1.1.12). Catalysed by aspartyl-tRNA synthetase: aspS (ESD82_13170).
  L-Glutamate => L-Glutamyl-tRNA(Glu). tRNA(Glu) + L-Glutamate + ATP <=> L-Glutamyl-tRNA(Glu) + Diphosphate + AMP (R05578, EC 6.1.1.17). Catalysed by glutamyl-tRNA synthetase: ESD82_02120, ESD82_13735.
  L-Serine => L-Seryl-tRNA(Sec). ATP + L-Serine + tRNA(Sec) <=> AMP + Diphosphate + L-Seryl-tRNA(Sec) (R08218, EC 6.1.1.11). Catalysed by seryl-tRNA synthetase: serS.
  L-Seryl-tRNA(Sec) => L-Selenocysteinyl-tRNA(Sec). L-Seryl-tRNA(Sec) + Selenophosphoric acid <=> L-Selenocysteinyl-tRNA(Sec) + Orthophosphate (R08219, EC 2.9.1.1). Catalysed by L-seryl-tRNA(Ser) seleniumtransferase: selA (ESD82_02290).

Other genes on the map:
  ESD82_13665: tRNA-Arg [K14219]
  ESD82_14065: tRNA-Arg [K14219]
  ESD82_05030: tRNA-Phe [K14231]
  ESD82_16960: tRNA-Tyr [K14236]

The pathway described above: Aminoacyl-tRNA biosynthesis - Paracoccus pantotrophus
KEGG pathway ppan00970
Class: Genetic Information Processing > Translation
